Pentose and glucuronate interconversion in Microbacterium immunditiarum

Class: Carbohydrate metabolism. Proteins placed by automatic annotation (unreviewed entries).

Member: glucuronate isomerase (EC 5.3.1.12). Genes: BJ991_003452 (A0A7Y9GRJ8), BJ991_003604 (A0A7Y9KLC4)
  D-glucuronate = D-fructuronate [RHEA:13049]
